Pathway: Nicotinate and nicotinamide metabolism - Candidatus Thiothrix singaporensis
KEGG pathway this00760
Organism: Candidatus Thiothrix singaporensis (Prokaryotes > Bacteria > other Gammaproteobacteria > Thiothrix)
The steps and any description are KEGG's general ones. This genome's genes are matched to them by orthology.
Class: Metabolism > Metabolism of cofactors and vitamins

NAD biosynthesis, aspartate => quinolinate => NAD (module M00115, complete in this genome):
1) L-Aspartate => Iminoaspartate. L-Aspartate + Oxygen <=> Iminoaspartate + Hydrogen peroxide (R00481, EC 1.4.3.16). Catalysed by L-aspartate oxidase: nadB (HZT40_05965).
2) Iminoaspartate => Quinolinate. Quinolinate + 2 H2O + Orthophosphate <=> Iminoaspartate + Glycerone phosphate (R04292, EC 2.5.1.72). Catalysed by quinolinate synthase: nadA (HZT40_18110).
3) Quinolinate => Nicotinate D-ribonucleotide. Nicotinate D-ribonucleotide + Diphosphate + CO2 <=> Quinolinate + 5-Phospho-alpha-D-ribose 1-diphosphate (R03348, EC 2.4.2.19). Catalysed by nicotinate-nucleotide pyrophosphorylase (carboxylating): HZT40_00255.
4) Nicotinate D-ribonucleotide <=> Deamino-NAD+. ATP + Nicotinate D-ribonucleotide <=> Diphosphate + Deamino-NAD+ (R03005, EC 2.7.7.1, 2.7.7.18). Catalysed by nicotinate-nucleotide adenylyltransferase: nadD (HZT40_04495); bifunctional NMN adenylyltransferase/nudix hydrolase: HZT40_18550.
5) Deamino-NAD+ => NAD+. ATP + Deamino-NAD+ + L-Glutamine + H2O <=> AMP + Diphosphate + NAD+ + L-Glutamate (R00257, EC 6.3.5.1). Catalysed by NAD+ synthase (glutamine-hydrolysing): HZT40_01740.

Further reactions:
  Maleic acid <=> Fumarate (R01087, EC 5.2.1.1). Catalysed by maleate isomerase: HZT40_07255.
  Nicotinate D-ribonucleotide => Nicotinate D-ribonucleoside. Nicotinate D-ribonucleotide + H2O <=> Nicotinate D-ribonucleoside + Orthophosphate (R03346, EC 3.1.3.5). Catalysed by 5'-nucleotidase / UDP-sugar diphosphatase: nadN (HZT40_10535).
  Deamino-NAD+ => Nicotinate D-ribonucleotide. Deamino-NAD+ + H2O <=> AMP + Nicotinate D-ribonucleotide (R03004, EC 3.6.1.9). Catalysed by nucleoside triphosphate diphosphatase: mazG (HZT40_21870).
  NAD+ => Nicotinamide D-ribonucleotide. NAD+ + H2O <=> AMP + Nicotinamide D-ribonucleotide (R00103, EC 3.6.1.9). Catalysed by nucleoside triphosphate diphosphatase: mazG.
  Nicotinamide D-ribonucleotide <=> NAD+. ATP + Nicotinamide D-ribonucleotide <=> Diphosphate + NAD+ (R00137, EC 2.7.7.1, 2.7.7.18). Catalysed by nicotinate-nucleotide adenylyltransferase: nadD; bifunctional NMN adenylyltransferase/nudix hydrolase: HZT40_18550.
  NAD+ => NADP+. ATP + NAD+ <=> ADP + NADP+ (R00104, EC 2.7.1.23). Catalysed by NAD+ kinase: HZT40_06095.
  NAD+ => Nicotinamide. NAD+ + Histone N6-acetyl-L-lysine + H2O <=> Nicotinamide + Histone-L-lysine + O-Acetyl-ADP-ribose + H+ (R10633, EC 2.3.1.286). Catalysed by NAD-dependent protein deacetylase/lipoamidase: cobB (HZT40_09715).
  NAD+ => Nicotinamide. NAD+ + Protein N6-acetyl-L-lysine + H2O <=> Nicotinamide + Protein lysine + O-Acetyl-ADP-ribose + H+ (R10634, EC 2.3.1.286). Catalysed by NAD-dependent protein deacetylase/lipoamidase: cobB.
  NAD+ <=> NADP+. NADPH + NAD+ + H+ <=> NADP+ + NADH + H+ (R13176, EC 7.1.1.1). Catalysed by proton-translocating NAD(P)+ transhydrogenase subunit alpha: HZT40_21850, HZT40_21855; proton-translocating NAD(P)+ transhydrogenase subunit beta: HZT40_21845.
  Nicotinamide D-ribonucleotide <=> Nicotinamide. Nicotinamide D-ribonucleotide + Diphosphate <=> Nicotinamide + 5-Phospho-alpha-D-ribose 1-diphosphate (R01271, EC 2.4.2.12). Catalysed by nicotinamide phosphoribosyltransferase: HZT40_18545.
  Nicotinamide D-ribonucleotide => Nicotinate D-ribonucleotide. Nicotinamide D-ribonucleotide + H2O <=> Nicotinate D-ribonucleotide + Ammonia (R02322, EC 3.5.1.42). Catalysed by nicotinamide-nucleotide amidase: HZT40_09855.
  Nicotinamide D-ribonucleotide => Nicotinamide-beta-riboside. Nicotinamide D-ribonucleotide + H2O <=> Nicotinamide-beta-riboside + Orthophosphate (R02323, EC 3.1.3.5). Catalysed by 5'-nucleotidase / UDP-sugar diphosphatase: nadN.

Modules complete in this genome:
  NAD biosynthesis, aspartate => quinolinate => NAD (M00115)
